Organism: Planotetraspora mira. Proteins placed by automatic annotation (unreviewed entries).

Sub-pathway: N(2)-acetyl-L-ornithine from L-glutamate
Step 1 of 4: amino-acid N-acetyltransferase (EC 2.3.1.1); glutamate N-acetyltransferase (EC 2.3.1.35). Genes: argJ (Pmi06nite_75320, A0A8J3TWE3)
  L-glutamate + acetyl-CoA = N-acetyl-L-glutamate + CoA + H(+) [RHEA:24292]
  N(2)-acetyl-L-ornithine + L-glutamate = N-acetyl-L-glutamate + L-ornithine [RHEA:15349]
Step 2 of 4: acetylglutamate kinase (EC 2.7.2.8). Genes: argB (Pmi06nite_75330, A0A8J3TX45)
  N-acetyl-L-glutamate + ATP = N-acetyl-L-glutamyl 5-phosphate + ADP [RHEA:14629]
Step 3 of 4: N-acetyl-gamma-glutamyl-phosphate reductase (EC 1.2.1.38). Genes: argC (Pmi06nite_75310, A0A8J3TX31)
  N-acetyl-L-glutamate 5-semialdehyde + phosphate + NADP(+) = N-acetyl-L-glutamyl 5-phosphate + NADPH + H(+) [RHEA:21588]
Step 4 of 4: acetylornithine transaminase (EC 2.6.1.11). Genes: argD (Pmi06nite_75340, A0A8J3TZE2)
  N(2)-acetyl-L-ornithine + 2-oxoglutarate = N-acetyl-L-glutamate 5-semialdehyde + L-glutamate [RHEA:18049]

Sub-pathway: carbamoyl phosphate from bicarbonate
Step 1 of 1: carbamoyl-phosphate synthase (glutamine-hydrolyzing) (EC 6.3.5.5). Genes: carA (Pmi06nite_02250, A0A8J3TGY7)
  hydrogencarbonate + L-glutamine + 2 ATP + H2O = carbamoyl phosphate + L-glutamate + 2 ADP + phosphate + 2 H(+) [RHEA:18633]
  L-glutamine + H2O = L-glutamate + NH4(+) [RHEA:15889]
Step 1 of 1: carbamoyl-phosphate synthase (glutamine-hydrolyzing) (EC 6.3.5.5); carbamoyl-phosphate synthase (ammonia) (EC 6.3.4.16). Genes: carB (Pmi06nite_02240, A0A8J3X3P0)
  hydrogencarbonate + L-glutamine + 2 ATP + H2O = carbamoyl phosphate + L-glutamate + 2 ADP + phosphate + 2 H(+) [RHEA:18633]
  hydrogencarbonate + NH4(+) + 2 ATP = carbamoyl phosphate + 2 ADP + phosphate + 2 H(+) [RHEA:18029]

Sub-pathway: L-arginine from L-ornithine and carbamoyl phosphate
Step 2 of 3: argininosuccinate synthase (EC 6.3.4.5). Genes: argG_1 (Pmi06nite_02850, A0A8J3TH23), argG_2 (Pmi06nite_75370, A0A8J3U7N8)
  L-citrulline + L-aspartate + ATP = 2-(N(omega)-L-arginino)succinate + AMP + diphosphate + H(+) [RHEA:10932]
Step 3 of 3: argininosuccinate lyase (EC 4.3.2.1). Genes: argH (Pmi06nite_75380, A0A8J3TY53)
  2-(N(omega)-L-arginino)succinate = fumarate + L-arginine [RHEA:24020]

Not placed at a step:
Other members. Genes: argR (Pmi06nite_75360, A0A8J3U138)

Pathway: L-arginine biosynthesis (amino-acid biosynthesis) in Planotetraspora mira.
